EMBL GEMs Enterococcus thailandicus F0711D 46: Anaplerotic Reactions
Organism: Enterococcus thailandicus F0711D 46
3 reactions and 4 genes.
The model file names no subsystems; reactions are grouped by the subsystem or pathway that their identifiers have in BiGG, VMH, KEGG or MetaCyc, so a group may be only a fragment of its pathway.

1. Malic enzyme (NAD), EC 1.1.1.39
   L-Malate + NAD+ -> CO2 + NADH + Pyruvate  (cytosol)
   Genes: CK496_RS04985 [WP_067484238_1]

2. Inorganic diphosphatase, EC 3.6.1.1
   H2O + Diphosphate -> H+ + 2 Phosphate  (cytosol)
   Genes: CK496_RS09590 [WP_067482483_1] or WP_067485034.1

3. Phosphoenolpyruvate carboxykinase, EC 4.1.1.49
   ATP + Oxaloacetate -> ADP + CO2 + Phosphoenolpyruvate  (cytosol)
   Genes: WP_067485358.1

Genes: CK496_RS04985, CK496_RS09590, WP_067485034.1, WP_067485358.1